Organism: Pseudooceanicola pacificus. Proteins placed by automatic annotation (unreviewed entries).

Sub-pathway: FAD from FMN
Step 1 of 1: FAD synthase (EC 2.7.7.2); riboflavin kinase (EC 2.7.1.26). Genes: GLS40_07195 (A0A844WA62)
  FMN + ATP + H(+) = FAD + diphosphate [RHEA:17237]
  riboflavin + ATP = FMN + ADP + H(+) [RHEA:14357]

Pathway: FAD biosynthesis (cofactor biosynthesis) in Pseudooceanicola pacificus.
